AMP biosynthesis via de novo pathway in Calyptomena viridis

Class: Purine metabolism. Proteins placed by automatic annotation (unreviewed entries).

Sub-pathway: AMP from IMP
Step 1 of 2: adenylosuccinate synthase (EC 6.3.4.4). Genes: Adssl1a (CALVIR_R11866, A0A851CTX8)
  IMP + L-aspartate + GTP = N(6)-(1,2-dicarboxyethyl)-AMP + GDP + phosphate + 2 H(+) [RHEA:15753]
